Pathway: Base excision repair - Paenibacillus peoriae
KEGG pathway ppeo03410
Organism: Paenibacillus peoriae (Prokaryotes > Bacteria > Bacilli > Paenibacillus)
Genes are placed on KEGG's reference pathway by orthology. The organism may not use every step.
Class: Genetic Information Processing > Replication and repair

[Genes]
ABE82_14575: endonuclease III [K10773; EC 3.2.2.-, 4.2.99.18]
ABE82_16250: uracil-DNA glycosylase [K03648; EC 3.2.2.27]
ABE82_03630: adenine glycosylase [K03575; EC 3.2.2.31]
ABE82_14145: formamidopyrimidine-DNA glycosylase [K10563; EC 3.2.2.23, 4.2.99.18]
ABE82_08495: 5-hydroxymethyluracil DNA glycosylase [K10563; EC 3.2.2.23, 4.2.99.18]
ABE82_20785: DNA-3-methyladenine glycosidase [K01247; EC 3.2.2.21]
ABE82_05275: DNA glycosylase [K03649; EC 3.2.2.28]
ABE82_19495: exodeoxyribonuclease III [K01142; EC 3.1.11.2]
ABE82_06670: deoxyribonuclease IV [K01151; EC 3.1.21.2]
ABE82_14140: endonuclease IV [K01151; EC 3.1.21.2]
ABE82_08490: DNA polymerase I [K02335; EC 2.7.7.7]
ABE82_19110: single-stranded DNA exonuclease [K07462; EC 3.1.-.-]
ABE82_22730: NAD-dependent DNA ligase LigA [K01972; EC 6.5.1.2]
